KBase model GCF_000063445.1: Fructose and mannose metabolism
Organism: Methanocella arvoryzae MRE50
4 reactions and 5 genes.
The model file names no subsystems; reactions are grouped by the subsystem or pathway that their identifiers have in BiGG, VMH, KEGG or MetaCyc, so a group may be only a fragment of its pathway.

1. D-Fructose 1-phosphate D-glyceraldehyde-3-phosphate-lyase (rxn01870_c0), EC 4.1.2.13
   D-fructose-1-phosphate <=> Glycerone-phosphate + D-Glyceraldehyde  (cytosol)
   Genes: RCI_RS07935

2. D-Mannose 6-phosphate 1,6-phosphomutase (rxn01329_c0), EC 5.4.2.8
   D-mannose-6-phosphate <=> D-Mannose1-phosphate  (cytosol)
   Genes: RCI_RS12110 and glmM [RCI_RS07650] and RCI_RS11880

3. GTP:alpha-D-mannose-1-phosphate guanylyltransferase (rxn00641_c0), EC 2.7.7.13
   GTP + D-Mannose1-phosphate <=> PPi + GDP-mannose  (cytosol)
   Genes: RCI_RS12110 and RCI_RS11880

4. GDP-mannose 4,6-hydro-lyase (GDP-4-dehydro-6-deoxy-D-mannose-forming) (rxn00642_c0), EC 4.2.1.47
   GDP-mannose => H2O + GDP-4-dehydro-D-rhamnose  (cytosol)
   Genes: gmd [RCI_RS12495]

Genes: gmd, RCI_RS12110, RCI_RS11880, RCI_RS07935, glmM